# Steroid biosynthesis - Halococcus dombrowskii
KEGG pathway hdo00100
Organism: Halococcus dombrowskii (Prokaryotes > Archaea > Methanobacteriota > Halococcus)
Derived from the reference map by orthology, which does not show that the pathway is active here.
Class: Metabolism > Lipid metabolism

## Reactions
  trans,trans-Farnesyl diphosphate => Presqualene diphosphate. 2 trans,trans-Farnesyl diphosphate <=> Diphosphate + Presqualene diphosphate (R00702, EC 2.5.1.21). Catalysed by farnesyl-diphosphate farnesyltransferase: MUK72_03780.
  Presqualene diphosphate => Squalene. Presqualene diphosphate + NADPH + H+ <=> Diphosphate + Squalene + NADP+ (R02872, EC 2.5.1.21). Catalysed by farnesyl-diphosphate farnesyltransferase: MUK72_03780.
